Chromatin organisation > DNA methylation > RNA-directed DNA methylation (RdDM) pathway > auxiliary factor (MORC)
Triticum turgidum, MapMan bin assignment (PLAZA 5.0)

Identifier: 12.5.1.2
Parent bin: Chromatin organisation > DNA methylation > RNA-directed DNA methylation (RdDM) pathway

Genes assigned to this bin (15):
TRITD1Av1G008600, TRITD1Av1G215380, TRITD1Av1G215400, TRITD2Av1G159790, TRITD2Bv1G134620, TRITD3Av1G100750, TRITD3Av1G204520, TRITD3Bv1G115550, TRITD3Bv1G185250, TRITD7Av1G086080, TRITD7Av1G180790, TRITD7Av1G215080, TRITD7Bv1G060740, TRITD7Bv1G141620, TRITD7Bv1G164600
